Organism: Sphingomonas melonis TY. Proteins placed by automatic annotation (unreviewed entries).

Sub-pathway: sirohydrochlorin from precorrin-2
Step 1 of 1: precorrin-2 dehydrogenase (EC 1.3.1.76). Genes: AVM11_05335 (A0A175Y558)
  precorrin-2 + NAD(+) = sirohydrochlorin + NADH + 2 H(+) [RHEA:15613]

Not placed at a step:
Other members. Genes: AVM11_00245 (A0A154NDQ8)

Pathway: siroheme biosynthesis (porphyrin-containing compound metabolism) in Sphingomonas melonis TY.
